Tetrahydrofolate interconversion in Virgibacillus salinus

Class: One-carbon metabolism. Proteins placed by automatic annotation (unreviewed entries).

Member: glycine hydroxymethyltransferase (EC 2.1.2.1). Genes: glyA (SAMN05216231_0583, A0A1H0YDQ4)
  (6R)-5,10-methylene-5,6,7,8-tetrahydrofolate + glycine + H2O = (6S)-5,6,7,8-tetrahydrofolate + L-serine [RHEA:15481]
Member: formate--tetrahydrofolate ligase (EC 6.3.4.3). Genes: fhs (SAMN05216231_1922, A0A1H1BUR1)
  (6S)-5,6,7,8-tetrahydrofolate + formate + ATP = (6R)-10-formyltetrahydrofolate + ADP + phosphate [RHEA:20221]
Member: methylenetetrahydrofolate dehydrogenase (NADP(+)) (EC 1.5.1.5); methenyltetrahydrofolate cyclohydrolase (EC 3.5.4.9). Genes: folD (SAMN05216231_1767, A0A1H1BHX7)
  (6R)-5,10-methylene-5,6,7,8-tetrahydrofolate + NADP(+) = (6R)-5,10-methenyltetrahydrofolate + NADPH [RHEA:22812]
  (6R)-5,10-methenyltetrahydrofolate + H2O = (6R)-10-formyltetrahydrofolate + H(+) [RHEA:23700]
